EMBL GEMs Virgibacillus pantothenticus DSM 26: Glycolysis
Organism: Virgibacillus pantothenticus DSM 26
3 reactions and 2 genes.
The model file names no subsystems; reactions are grouped by the subsystem or pathway that their identifiers have in BiGG, VMH, KEGG or MetaCyc, so a group may be only a fragment of its pathway.

reaction | equation | compartment | EC | gene rule | PMID
Dehydrogluconokinase | ATP + 2 H+ + 2-Dehydro-D-gluconate -> ADP + 6-Phospho-2-dehydro-D-gluconate | cytosol | 2.7.1.13 | KBP50_RS14980 [WP_050351265_1] | -
Phosphogluconate 2 dehydrogenase | NADPH + 6-Phospho-2-dehydro-D-gluconate <-> 6-Phospho-D-gluconate + 2 H+ + NADP+ | cytosol | 1.1.1.43 | KBP50_RS18320 [WP_050351839_1] | -
GADktpp | FAD [cytosol] + D-Gluconate [periplasm] <-> FADH2 [cytosol] + 2-Dehydro-D-gluconate [periplasm] | several | 1.1.99.3 | - | -

Genes: KBP50_RS14980, KBP50_RS18320